KBase model GCF_000012345.1: Pantothenate and CoA biosynthesis
Organism: Candidatus Pelagibacter ubique HTCC1062
11 reactions and 9 genes.
The model file names no subsystems; reactions are grouped by the subsystem or pathway that their identifiers have in BiGG, VMH, KEGG or MetaCyc, so a group may be only a fragment of its pathway.

1. CoA:apo-[acyl-carrier-protein] pantetheinephosphotransferase, EC 2.7.8.-, 2.7.8.7
   CoA + apo-ACP <-> Adenosine 3-5-bisphosphate + ACP  (cytosol)
   Genes: acpS [SAR11_RS05280]

2. ATP:pantothenate 4'-phosphotransferase, EC 2.7.1.33
   ATP + PAN <-> ADP + H+ + 4-phosphopantothenate  (cytosol)
   Genes: SAR11_RS04510

3. (R)-4'-Phosphopantothenate:L-cysteine ligase, EC 6.3.2.5
   CTP + L-Cysteine + 4-phosphopantothenate -> PPi + CMP + 2 H+ + (R)-4'-Phosphopantothenoyl-L-cysteine  (cytosol)
   Genes: coaBC [SAR11_RS02030]

4. N-[(R)-4'-Phosphopantothenoyl]-L-cysteine carboxy-lyase, EC 4.1.1.36
   H+ + (R)-4'-Phosphopantothenoyl-L-cysteine -> CO2 + Phosphopantetheine  (cytosol)
   Genes: coaBC [SAR11_RS02030]

5. ATP:pantetheine-4'-phosphate adenylyltransferase, EC 2.7.7.3
   ATP + Phosphopantetheine <-> PPi + Dephospho-CoA  (cytosol)
   Genes: coaD [SAR11_RS04930]

6. ATP:dephospho-CoA 3'-phosphotransferase, EC 2.7.1.24
   ATP + Dephospho-CoA -> ADP + CoA + H+  (cytosol)
   Genes: coaE [SAR11_RS01715]

7. (R)-4'-Phosphopantothenate:L-cysteine ligase, EC 6.3.2.5, 6.3.2.51
   ATP + L-Cysteine + 4-phosphopantothenate -> PPi + AMP + 2 H+ + (R)-4'-Phosphopantothenoyl-L-cysteine  (cytosol)
   Genes: coaBC [SAR11_RS02030]

8. (R)-Pantoate:NADP+ 2-oxidoreductase, EC 1.1.1.169
   NADP + Pantoate <-> NADPH + H+ + 2-Dehydropantoate  (cytosol)
   Genes: ilvC [SAR11_RS00010]

9. 5,10-Methylenetetrahydrofolate:3-methyl-2-oxobutanoate hydroxymethyltransferase, EC 2.1.2.11
   H2O + 3-Methyl-2-oxobutanoate + 5-10-Methylenetetrahydrofolate <-> Tetrahydrofolate + 2-Dehydropantoate  (cytosol)
   Genes: panB [SAR11_RS03310]

10. 2,3-Dihydroxy-3-methylbutanoate:NADP+ oxidoreductase (isomerizing), EC 1.1.1.86
   NADPH + H+ + ALCTT <-> NADP + 2,3-Dihydroxy-isovalerate  (cytosol)
   Genes: ilvC [SAR11_RS00010]

11. 2,3-Dihydroxy-3-methylbutanoate hydro-lyase, EC 4.2.1.9
   2,3-Dihydroxy-isovalerate -> H2O + 3-Methyl-2-oxobutanoate  (cytosol)
   Genes: SAR11_RS03900 and ilvD [SAR11_RS04805]